Pathway: One carbon pool by folate - Alpha proteobacterium HIMB5
KEGG pathway apm00670
Organism: Alpha proteobacterium HIMB5 (Prokaryotes > Bacteria > Alphaproteobacteria > unclassified Pelagibacteraceae)
Genes are placed on KEGG's reference pathway by orthology. The organism may not use every step.
Class: Metabolism > Metabolism of cofactors and vitamins

C1-unit interconversion, prokaryotes (module M00140, complete in this genome):
1. Tetrahydrofolate <=> 5,10-Methylenetetrahydrofolate. 5,10-Methylenetetrahydrofolate + Glycine + H2O <=> Tetrahydrofolate + L-Serine (R00945, EC 2.1.2.1). Catalysed by glycine hydroxymethyltransferase: HIMB5_00007060.
2. 5,10-Methylenetetrahydrofolate <=> 5,10-Methenyltetrahydrofolate. 5,10-Methylenetetrahydrofolate + NADP+ <=> 5,10-Methenyltetrahydrofolate + NADPH (R01220, EC 1.5.1.5). Catalysed by methylenetetrahydrofolate dehydrogenase (NADP+) / methenyltetrahydrofolate cyclohydrolase: HIMB5_00014120.
3. 5,10-Methenyltetrahydrofolate <=> 10-Formyltetrahydrofolate. 5,10-Methenyltetrahydrofolate + H2O <=> 10-Formyltetrahydrofolate + H+ (R01655, EC 3.5.4.9). Catalysed by methylenetetrahydrofolate dehydrogenase (NADP+) / methenyltetrahydrofolate cyclohydrolase: HIMB5_00014120.
4. 10-Formyltetrahydrofolate <=> Tetrahydrofolate. Tetrahydrofolate + Formate + ATP <=> ADP + Orthophosphate + 10-Formyltetrahydrofolate (R00943, EC 6.3.4.3). Catalysed by formate--tetrahydrofolate ligase: HIMB5_00009260.

Methionine degradation (module M00035, partly present):
1. L-Methionine => S-Adenosyl-L-methionine. Orthophosphate + Diphosphate + S-Adenosyl-L-methionine <=> ATP + L-Methionine + H2O (R00177, EC 2.5.1.6). Catalysed by S-adenosylmethionine synthetase: HIMB5_00013310.
2. S-Adenosyl-L-methionine => S-Adenosyl-L-homocysteine. Reaction R04858. No gene is listed for this step.
3. S-Adenosyl-L-homocysteine => L-Homocysteine. S-Adenosyl-L-homocysteine + H2O <=> Adenosine + L-Homocysteine (R00192, EC 3.13.2.1). Catalysed by adenosylhomocysteinase: HIMB5_00000590.
4. L-Serine + L-Homocysteine => L-Cystathionine. Reaction R01290. No gene is listed for this step.

Betaine metabolism, animals, betaine => glycine (module M00974, partly present):
1. Betaine => N,N-Dimethylglycine. Betaine + L-Homocysteine <=> N,N-Dimethylglycine + L-Methionine (R02821, EC 2.1.1.5). Catalysed by betaine-homocysteine S-methyltransferase: HIMB5_00004530.
2. N,N-Dimethylglycine => Sarcosine. N,N-Dimethylglycine + Tetrahydrofolate + Electron-transferring flavoprotein <=> Sarcosine + 5,10-Methylenetetrahydrofolate + Reduced electron-transferring flavoprotein (R01565, EC 1.5.8.4). Catalysed by dimethylglycine dehydrogenase: HIMB5_00008670, HIMB5_00008920.
3. Sarcosine => Glycine. Reaction R00611. No gene is listed for this step.

Further reactions:
* Tetrahydrofolate <=> 5,10-Methylenetetrahydrofolate. [Protein]-S8-aminomethyldihydrolipoyllysine + Tetrahydrofolate <=> Dihydrolipoylprotein + 5,10-Methylenetetrahydrofolate + Ammonia (R04125, EC 2.1.2.10). Catalysed by glycine cleavage system T protein (aminomethyltransferase): HIMB5_00002520, HIMB5_00009420.
* 5,10-Methylenetetrahydrofolate <=> Tetrahydrofolate. 5,10-Methylenetetrahydrofolate + dUMP + NADPH + H+ <=> Tetrahydrofolate + dTMP + NADP+ (R06613, EC 2.1.1.148). Catalysed by thymidylate synthase (FAD): HIMB5_00010310.
* 5,10-Methylenetetrahydrofolate => 5-Methyltetrahydrofolate. 5-Methyltetrahydrofolate + NAD+ <=> 5,10-Methylenetetrahydrofolate + NADH + H+ (R07168, EC 1.5.1.54). Catalysed by methylenetetrahydrofolate reductase (NADH): HIMB5_00009090.
* 5,10-Methenyltetrahydrofolate => Folinic acid. Folinic acid <=> 5,10-Methenyltetrahydrofolate + H2O (R02300, EC 2.1.2.10). Catalysed by glycine cleavage system T protein (aminomethyltransferase): HIMB5_00002520, HIMB5_00009420.
* Folinic acid => 5,10-Methenyltetrahydrofolate. ATP + Folinic acid + H+ <=> ADP + Orthophosphate + 5,10-Methenyltetrahydrofolate (R02301, EC 6.3.3.2). Catalysed by 5-formyltetrahydrofolate cyclo-ligase: HIMB5_00010680.
* 5,10-Methenyltetrahydrofolate => Tetrahydrofolate. 5'-Phosphoribosylglycinamide + 5,10-Methenyltetrahydrofolate + H2O <=> 5'-Phosphoribosyl-N-formylglycinamide + Tetrahydrofolate (R04326, EC 2.1.2.2). Catalysed by phosphoribosylglycinamide formyltransferase 1: HIMB5_00003010, HIMB5_00011330.
* 10-Formyltetrahydrofolate <=> Tetrahydrofolate. 10-Formyltetrahydrofolate + 5'-Phosphoribosylglycinamide <=> Tetrahydrofolate + 5'-Phosphoribosyl-N-formylglycinamide (R04325, EC 2.1.2.2). Catalysed by phosphoribosylglycinamide formyltransferase 1: HIMB5_00003010, HIMB5_00011330.
* 10-Formyltetrahydrofolate <=> Tetrahydrofolate. 10-Formyltetrahydrofolate + 1-(5'-Phosphoribosyl)-5-amino-4-imidazolecarboxamide <=> Tetrahydrofolate + 1-(5'-Phosphoribosyl)-5-formamido-4-imidazolecarboxamide (R04560, EC 2.1.2.3). Catalysed by phosphoribosylaminoimidazolecarboxamide formyltransferase / IMP cyclohydrolase: HIMB5_00013970.

Other genes on the map:
* HIMB5_00000210: dihydrolipoyl dehydrogenase [K00382; EC 1.8.1.4]
* HIMB5_00002530: glycine cleavage system H protein [K02437]
* HIMB5_00002540: glycine cleavage system P protein (glycine dehydrogenase) [K00281; EC 1.4.4.2]

Compounds on the reference map, across all species:
ATP; S-Adenosyl-L-methionine; S-Adenosyl-L-homocysteine; Glycine; L-Serine; L-Methionine; L-Cysteine; Tetrahydrofolate; Choline; 5,10-Methylenetetrahydrofolate; L-Homocysteine; Adenosine; Sarcosine; 10-Formyltetrahydrofolate; dTMP; dUMP; Dihydrofolate; 5-Methyltetrahydrofolate; 5,10-Methenyltetrahydrofolate; Folate; Betaine aldehyde; 5-Formiminotetrahydrofolate; Betaine; N,N-Dimethylglycine; L-Cystathionine; Folinic acid

Modules complete in this genome:
* C1-unit interconversion, prokaryotes (M00140)
* Glycine cleavage system (M00621)

Related pathways:
* Glycine, serine and threonine metabolism; Cysteine and methionine metabolism; Folate biosynthesis
